Organism: Saccharum spontaneum
Source: MapMan bin assignment (PLAZA 5.0)

Component psRPL1 (4):
Sspon.07G0008850-1A Sspon.07G0008850-1T Sspon.07G0008850-2B Sspon.07G0008850-3C

Component psRPL12 (2):
Sspon.03G0009710-2B, Sspon.03G0009710-3D

Component psRPL13 (3):
Sspon.03G0006440-1A, Sspon.03G0005460-1A, Sspon.03G0005460-2D

Component psRPL15 (5):
Sspon.01G0006290-1A, Sspon.01G0006290-3C, Sspon.01G0006290-2B, Sspon.01G0006290-4D, Sspon.01G0006290-1P

Component psRPL17 (2):
Sspon.01G0062640-1D, Sspon.01G0062640-1P

Component psRPL19 (4):
Sspon.04G0007160-1P, Sspon.04G0007160-1T, Sspon.04G0007160-2B, Sspon.04G0007160-3D

Component psRPL21 (1):
Sspon.04G0013790-2B

Component psRPL24 (3):
Sspon.08G0003500-1A, Sspon.08G0003500-2B, Sspon.08G0003500-3C

Component psRPL27 (3):
Sspon.03G0000260-1A, Sspon.03G0000260-2C, Sspon.03G0000260-3D

Component psRPL28 (6):
Sspon.01G0018480-1A, Sspon.01G0018480-1P, Sspon.01G0018480-1T, Sspon.01G0018480-2B, Sspon.01G0018480-3C, Sspon.01G0018480-4D

Component psRPL29 (3):
Sspon.04G0022450-1P Sspon.04G0022450-2C Sspon.04G0022450-1B

Component psRPL31 (4):
Sspon.03G0025500-2B, Sspon.03G0025500-3C, Sspon.03G0025500-1A, Sspon.03G0025500-4D

Component psRPL34 (2):
Sspon.03G0030380-1B, Sspon.03G0030380-2C

Component psRPL3 (3):
Sspon.04G0029140-1B, Sspon.04G0029140-2C, Sspon.04G0029140-3D

Component psRPL35 (4):
Sspon.08G0004900-1A, Sspon.08G0004900-2B, Sspon.08G0004900-3C, Sspon.08G0004900-4D

Component psPSRP5 (5):
Sspon.03G0016490-1A Sspon.03G0016490-2B Sspon.03G0016490-3C Sspon.03G0016490-4D Sspon.03G0016520-2B

Component psPSRP6 (4):
Sspon.06G0016800-1A, Sspon.06G0016800-2C, Sspon.06G0025420-1B, Sspon.06G0025420-2D

Component psRPL4 (2):
Sspon.01G0007110-2C Sspon.01G0007110-1A

Component psRPL5 (3):
Sspon.01G0001460-1A Sspon.01G0001460-2B Sspon.01G0001460-3C

Component psRPL6 (2):
Sspon.01G0039380-2D, Sspon.01G0039380-1B

Component psRPL9 (5):
Sspon.04G0001270-1A, Sspon.04G0001270-1P, Sspon.04G0001270-2B, Sspon.04G0001270-3C, Sspon.04G0001270-4D

Component psRPL10 or mtRPL10 (5):
Sspon.01G0007510-1A, Sspon.01G0007510-2B, Sspon.07G0014690-1A, Sspon.07G0014690-1P, Sspon.07G0014690-2C

Component psRPL11 (4):
Sspon.01G0001290-2B, Sspon.01G0001290-4D, Sspon.01G0001290-3C, Sspon.01G0001290-1A

MapMan bin: Protein biosynthesis > organelle machinery > plastidial ribosome > large ribosomal subunit proteome
Identifier: 17.7.2.1
Parent bin: Protein biosynthesis > organelle machinery > plastidial ribosome
Child terms with annotated genes: Protein biosynthesis > organelle machinery > plastidial ribosome > large ribosomal subunit proteome > component psRPL1 (4); Protein biosynthesis > organelle machinery > plastidial ribosome > large ribosomal subunit proteome > component psRPL12 (2); Protein biosynthesis > organelle machinery > plastidial ribosome > large ribosomal subunit proteome > component psRPL13 (3); Protein biosynthesis > organelle machinery > plastidial ribosome > large ribosomal subunit proteome > component psRPL15 (5); Protein biosynthesis > organelle machinery > plastidial ribosome > large ribosomal subunit proteome > component psRPL17 (2); Protein biosynthesis > organelle machinery > plastidial ribosome > large ribosomal subunit proteome > component psRPL19 (4); Protein biosynthesis > organelle machinery > plastidial ribosome > large ribosomal subunit proteome > component psRPL21 (1); Protein biosynthesis > organelle machinery > plastidial ribosome > large ribosomal subunit proteome > component psRPL24 (3); Protein biosynthesis > organelle machinery > plastidial ribosome > large ribosomal subunit proteome > component psRPL27 (3); Protein biosynthesis > organelle machinery > plastidial ribosome > large ribosomal subunit proteome > component psRPL28 (6); Protein biosynthesis > organelle machinery > plastidial ribosome > large ribosomal subunit proteome > component psRPL29 (3); Protein biosynthesis > organelle machinery > plastidial ribosome > large ribosomal subunit proteome > component psRPL31 (4); Protein biosynthesis > organelle machinery > plastidial ribosome > large ribosomal subunit proteome > component psRPL34 (2); Protein biosynthesis > organelle machinery > plastidial ribosome > large ribosomal subunit proteome > component psRPL3 (3); Protein biosynthesis > organelle machinery > plastidial ribosome > large ribosomal subunit proteome > component psRPL35 (4); Protein biosynthesis > organelle machinery > plastidial ribosome > large ribosomal subunit proteome > component psPSRP5 (5); Protein biosynthesis > organelle machinery > plastidial ribosome > large ribosomal subunit proteome > component psPSRP6 (4); Protein biosynthesis > organelle machinery > plastidial ribosome > large ribosomal subunit proteome > component psRPL4 (2); Protein biosynthesis > organelle machinery > plastidial ribosome > large ribosomal subunit proteome > component psRPL5 (3); Protein biosynthesis > organelle machinery > plastidial ribosome > large ribosomal subunit proteome > component psRPL6 (2); Protein biosynthesis > organelle machinery > plastidial ribosome > large ribosomal subunit proteome > component psRPL9 (5); Protein biosynthesis > organelle machinery > plastidial ribosome > large ribosomal subunit proteome > component psRPL10 or mtRPL10 (5); Protein biosynthesis > organelle machinery > plastidial ribosome > large ribosomal subunit proteome > component psRPL11 (4)
